Fatty acid elongation in Geoglobus acetivorans
Subsystem of KBase model GCF_000789255.1, a genome-scale metabolic model of Geoglobus acetivorans. It holds 17 reactions and 14 genes.
The model file names no subsystems; reactions are grouped by the subsystem or pathway that their identifiers have in BiGG, VMH, KEGG or MetaCyc, so a group may be only a fragment of its pathway.

- NAD + (S)-3-Hydroxyhexadecanoyl-CoA <-> NADH + H+ + 3-Oxopalmitoyl-CoA in the cytosol. (S)-3-Hydroxyhexadecanoyl-CoA:NAD+ oxidoreductase (EC 1.1.1.211, 1.1.1.35), encoded by GACE_RS00645 and GACE_RS03895 and GACE_RS03775. KEGG R04737.
- Acetyl-CoA + Myristoyl-CoA <-> CoA + 3-Oxopalmitoyl-CoA in the cytosol. myristoyl-CoA:acetylCoA C-myristoyltransferase (EC 2.3.1.155, 2.3.1.16), encoded by GACE_RS00435 and GACE_RS03780 and GACE_RS03575. KEGG R03991.
- Acetyl-CoA + Hexanoyl-CoA <-> CoA + 3-Oxooctanoyl-CoA in the cytosol. Hexanoyl-CoA:acetyl-CoA C-acyltransferase (EC 2.3.1.16), encoded by GACE_RS00435 and GACE_RS03780 and GACE_RS03575. KEGG R04747.
- NAD + (S)-Hydroxyoctanoyl-CoA <-> NADH + H+ + 3-Oxooctanoyl-CoA in the cytosol. (S)-Hydroxyoctanoyl-CoA:NAD+ oxidoreductase (EC 1.1.1.211, 1.1.1.35), encoded by GACE_RS00645 and GACE_RS03895 and GACE_RS03775. KEGG R04745.
- (S)-Hydroxydecanoyl-CoA <-> H2O + (2E)-Decenoyl-CoA in the cytosol. (S)-Hydroxydecanoyl-CoA hydro-lyase (EC 4.2.1.17, 4.2.1.74), encoded by GACE_RS00240 and GACE_RS06305 and GACE_RS03885 and GACE_RS08330 and GACE_RS03900 and GACE_RS07375 and GACE_RS03960. KEGG R04744.
- (S)-3-Hydroxydodecanoyl-CoA <-> H2O + (2E)-Dodecenoyl-CoA in the cytosol. (S)-3-Hydroxydodecanoyl-CoA hydro-lyase (EC 4.2.1.17, 4.2.1.74), encoded by GACE_RS00240 and GACE_RS03960 and GACE_RS06305 and GACE_RS03885 and GACE_RS08330 and GACE_RS07375 and GACE_RS03900. KEGG R04170.
- NAD + (S)-3-Hydroxytetradecanoyl-CoA <-> NADH + H+ + 3-Oxotetradecanoyl-CoA in the cytosol. (S)-3-Hydroxytetradecanoyl-CoA:NAD+ oxidoreductase (EC 1.1.1.211, 1.1.1.35), encoded by GACE_RS00645 and GACE_RS03895 and GACE_RS03775. KEGG R04739.
- Acetyl-CoA + Lauroyl-CoA <-> CoA + 3-Oxotetradecanoyl-CoA in the cytosol. Lauroyl-CoA:acetyl-CoA C-acyltransferase (EC 2.3.1.16), encoded by GACE_RS00435 and GACE_RS03780 and GACE_RS03575. KEGG R03858.
- (S)-3-Hydroxyhexadecanoyl-CoA <-> H2O + (2E)-Hexadecenoyl-CoA in the cytosol. (S)-3-Hydroxyhexadecanoyl-CoA hydro-lyase (EC 4.2.1.17, 4.2.1.74), encoded by GACE_RS00240 and GACE_RS06305 and GACE_RS03900 and GACE_RS08330 and GACE_RS03885 and GACE_RS07375 and GACE_RS03960. KEGG R04738.
- NAD + (S)-Hydroxydecanoyl-CoA <-> NADH + H+ + 3-Oxodecanoyl-CoA in the cytosol. (S)-Hydroxydecanoyl-CoA:NAD+ oxidoreductase (EC 1.1.1.211, 1.1.1.35), encoded by GACE_RS00645 and GACE_RS03895 and GACE_RS03775. KEGG R04743.
- Acetyl-CoA + Octanoyl-CoA <-> CoA + 3-Oxodecanoyl-CoA in the cytosol. Octanoyl-CoA:acetyl-CoA C-acyltransferase (EC 2.3.1.16), encoded by GACE_RS00435 and GACE_RS03780 and GACE_RS03575. KEGG R03778.
- (S)-Hydroxyoctanoyl-CoA <-> H2O + (2E)-Octenoyl-CoA in the cytosol. (S)-Hydroxyoctanoyl-CoA hydro-lyase (EC 4.2.1.17, 4.2.1.74), encoded by GACE_RS00240 and GACE_RS06305 and GACE_RS03885 and GACE_RS03900 and GACE_RS08330 and GACE_RS07375 and GACE_RS03960. KEGG R04746.
- Acetyl-CoA + Decanoyl-CoA <-> CoA + 3-Oxododecanoyl-CoA in the cytosol. Decanoyl-CoA:acetyl-CoA C-acyltransferase (EC 2.3.1.16), encoded by GACE_RS00435 and GACE_RS03780 and GACE_RS03575. KEGG R04742.
- NAD + (S)-3-Hydroxydodecanoyl-CoA <-> NADH + H+ + 3-Oxododecanoyl-CoA in the cytosol. (S)-3-Hydroxydodecanoyl-CoA:NAD+ oxidoreductase (EC 1.1.1.211, 1.1.1.35), encoded by GACE_RS00645 and GACE_RS03895 and GACE_RS03775. KEGG R04741.
- NAD + (S)-Hydroxyhexanoyl-CoA <-> NADH + H+ + 3-Oxohexanoyl-CoA in the cytosol. (S)-Hydroxyhexanoyl-CoA:NAD+ oxidoreductase (EC 1.1.1.211, 1.1.1.35), encoded by GACE_RS00645 and GACE_RS03895 and GACE_RS03775. KEGG R04748.
- Acetyl-CoA + Butyryl-CoA <-> CoA + 3-Oxohexanoyl-CoA in the cytosol. butanoyl-CoA:acetyl-CoA C-butanoyltransferase (EC 2.3.1.16, 2.3.1.9), encoded by (GACE_RS00435 and GACE_RS03780 and GACE_RS03575) or (GACE_RS05755 and GACE_RS00435 and GACE_RS03575). KEGG R01177.
- (S)-3-Hydroxytetradecanoyl-CoA <-> H2O + (2E)-Tetradecenoyl-CoA in the cytosol. (S)-3-Hydroxytetradecanoyl-CoA hydro-lyase (EC 4.2.1.17, 4.2.1.74), encoded by GACE_RS00240 and GACE_RS06305 and GACE_RS03900 and GACE_RS08330 and GACE_RS03885 and GACE_RS07375 and GACE_RS03960. KEGG R04740.

Genes: GACE_RS00645, GACE_RS03895, GACE_RS03775, GACE_RS00435, GACE_RS03780, GACE_RS03575, GACE_RS00240, GACE_RS06305, GACE_RS03885, GACE_RS08330, GACE_RS03900, GACE_RS07375, GACE_RS03960, GACE_RS05755